One subsystem of AGORA2 Paeniclostridium sordellii R32668, a genome-scale metabolic model of Paeniclostridium sordellii R32668, version 2.01: 8 reactions and 13 genes.
Reactions are grouped by the subsystem they have in other AGORA2 strains.

- D-Glutamate ⇌ L-glutamate in the cytoplasm. glutamate racemase (EC 5.1.1.3), encoded by Paeniclostridium_sordellii_R32668__.RAST.CDS.3292. MetaNetX MNXR31606.
- 2-Oxoglutarate + L-alanine ⇌ L-glutamate + Pyruvate in the cytoplasm. L-Alanine Transaminase (EC 2.6.1.2), no gene assigned. Rhea 19456; KEGG R00258; MetaNetX MNXR95698.
- ATP + L-glutamate + Ammonium → ADP + L-glutamine + H+ + phosphate in the cytoplasm. Glutamine Synthetase (EC 6.3.1.2), encoded by Paeniclostridium_sordellii_R32668__.RAST.CDS.2254. Rhea 16172; KEGG R00253; MetaNetX MNXR100024.
- L-glutamine + H2O → L-glutamate + Ammonium in the cytoplasm. glutaminase (EC 1.4.1.13, 1.4.7.1, 3.5.1.2, 3.5.1.38, 4.3.3.6, 6.3.4.2, 6.3.5.2, 6.3.5.4, 6.3.5.5), encoded by Paeniclostridium_sordellii_R32668__.RAST.CDS.1663 or Paeniclostridium_sordellii_R32668__.RAST.CDS.3117. Rhea 15892; KEGG R00256; MetaNetX MNXR100030.
- L-glutamate + H+ → 4-Aminobutanoate + CO2 in the cytoplasm. Glutamate Decarboxylase (EC 4.1.1.15), encoded by Paeniclostridium_sordellii_R32668__.RAST.CDS.2801 or Paeniclostridium_sordellii_R32668__.RAST.CDS.2369 or Paeniclostridium_sordellii_R32668__.RAST.CDS.2371 or Paeniclostridium_sordellii_R32668__.RAST.CDS.2809 or Paeniclostridium_sordellii_R32668__.RAST.CDS.2799 or Paeniclostridium_sordellii_R32668__.RAST.CDS.2829. Rhea 17788; KEGG R00261; MetaNetX MNXR95942.
- L-glutamate + H2O + NAD+ → 2-Oxoglutarate + H+ + NADH + Ammonium in the cytoplasm. glutamate dehydrogenase (NAD) (EC 1.4.1.4), encoded by Paeniclostridium_sordellii_R32668__.RAST.CDS.3205. MetaNetX MNXR82979.
- 2 L-glutamate + NADP+ ⇌ 2-Oxoglutarate + L-glutamine + H+ + NADPH in the cytoplasm. L-Glutamate:NADP+ oxidoreductase (transaminating) (EC 1.4.1.13), encoded by Paeniclostridium_sordellii_R32668__.RAST.CDS.2266 and Paeniclostridium_sordellii_R32668__.RAST.CDS.1991. MetaNetX MNXR31609.
- 1-Pyrroline-5-carboxylate + 2 H2O + NAD+ → L-glutamate + H+ + NADH in the cytoplasm. 1-pyrroline-5-carboxylate dehydrogenase (EC 1.5.1.12), no gene assigned. MetaNetX MNXR69619.

Genes: Paeniclostridium_sordellii_R32668__.RAST.CDS.2254, Paeniclostridium_sordellii_R32668__.RAST.CDS.2801, Paeniclostridium_sordellii_R32668__.RAST.CDS.2369, Paeniclostridium_sordellii_R32668__.RAST.CDS.2371, Paeniclostridium_sordellii_R32668__.RAST.CDS.2809, Paeniclostridium_sordellii_R32668__.RAST.CDS.2799, Paeniclostridium_sordellii_R32668__.RAST.CDS.2829, Paeniclostridium_sordellii_R32668__.RAST.CDS.3205, Paeniclostridium_sordellii_R32668__.RAST.CDS.1663, Paeniclostridium_sordellii_R32668__.RAST.CDS.3117, Paeniclostridium_sordellii_R32668__.RAST.CDS.2266, Paeniclostridium_sordellii_R32668__.RAST.CDS.1991, Paeniclostridium_sordellii_R32668__.RAST.CDS.3292

Subsystem: Glutamate metabolism